# Two-component system - Gordonia bronchialis
KEGG pathway gbr02020
Organism: Gordonia bronchialis (Prokaryotes > Bacteria > Actinomycetota > Gordonia)
The steps and any description are KEGG's general ones. This genome's genes are matched to them by orthology.
Class: Environmental Information Processing > Signal transduction

Two-component signal transduction systems enable bacteria to sense, respond, and adapt to changes in their environment or in their intracellular state. Each two-component system consists of a sensor protein-histidine kinase (HK) and a response regulator (RR). In the prototypical two-component pathway, the sensor HK phosphorylates its own conserved His residue in response to a signal(s) in the environment. Subsequently, the phosphoryl group of HK is transferred onto a specific Asp residue on the RR. The activated RR can then effect changes in cellular physiology, often by regulating gene expression. Two-component pathways thus often enable cells to sense and respond to stimuli by inducing changes in transcription.

## Interactions and regulation (reference wiring, genes placed by orthology)
Key: -> activation, -| inhibition, => induced expression, =| repressed expression, --- binding, -+- dissociation, ..> indirect effect, -/- lost interaction, ... state change.
Gbro_2342 [narL] => Gbro_3699 [narG]; Gbro_3700 [narH]; Gbro_3701 [narJ]; Gbro_3702 [narI]
Orthophosphate is linked to Gbro_0996 [senX3] (relation type not given)
Gbro_0996 [senX3] -> Gbro_0997 [regX3] (phosphorylation)
Gbro_0997 [regX3] => Gbro_3926 [pstS]; Gbro_0996 [senX3]
Potassium cation -> Gbro_4089 [kdpD]
Gbro_4089 [kdpD] -> Gbro_4088 [kdpE] (phosphorylation)
Gbro_4088 [kdpE] => Gbro_4092 [kdpA]; Gbro_4091 [kdpB]; Gbro_4090 [kdpC]
Gbro_1397 [mprB] -> Gbro_1396 [mprA] (phosphorylation)
Gbro_1396 [mprA] => Gbro_1398 [pepD]
CO is linked to Gbro_2137 [devS] (relation type not given)
Gbro_2137 [devS] -> Gbro_2140 [devR] (phosphorylation)
Nitric oxide is linked to Gbro_2137 [devS] (relation type not given)
Gbro_3636 [mtrB] -> Gbro_3637 [mtrA] (phosphorylation)
Gbro_3637 [mtrA] => Gbro_0001 [dnaA]
Gbro_2080 [glnD] -> Gbro_2079 [glnB]

## Genes
Gbro_1650: Alkaline phosphatase [K01113; EC 3.1.3.1]
Gbro_2184: Alkaline phosphatase [K01113; EC 3.1.3.1]
Gbro_0996: ATP-binding region ATPase domain protein [K07768; EC 2.7.13.3]
Gbro_0997: response regulator receiver [K07776]
Gbro_3926: phosphate ABC transporter, periplasmic phosphate-binding protein [K02040]
Gbro_1859: peptidase S1 and S6 chymotrypsin/Hap [K04771; EC 3.4.21.107]
Gbro_4089: Osmosensitive K channel His kinase sensor [K07646; EC 2.7.13.3]
Gbro_4088: response regulator receiver [K07667]
Gbro_4092: potassium-transporting ATPase, A subunit [K01546]
Gbro_4091: K+-transporting ATPase, B subunit [K01547; EC 7.2.2.6]
Gbro_4090: Potassium-transporting ATPase [K01548]
Gbro_2378: cytochrome oxidase assembly [K02259; EC 1.17.99.9]
Gbro_1397: ATP-binding region ATPase domain protein [K07653; EC 2.7.13.3]
Gbro_1396: response regulator receiver [K07669]
Gbro_1398: peptidase S1 and S6 chymotrypsin/Hap [K08372; EC 3.4.21.-]
Gbro_3636: ATP-binding region ATPase domain protein [K07654; EC 2.7.13.3]
Gbro_3637: response regulator receiver [K07670]
Gbro_0001: chromosomal replication initiator protein DnaA [K02313]
Gbro_0051: peptidase M15D vanX D-ala-D-ala dipeptidase [K08641; EC 3.4.13.22]
Gbro_2514: peptidase M15B and M15C DD-carboxypeptidase VanY/endolysin [K07260; EC 3.4.17.14]
Gbro_1361: HpcH/HpaI aldolase [K01644; EC 4.1.3.34]
Gbro_4467: HpcH/HpaI aldolase [K01644; EC 4.1.3.34]
Gbro_4636: Citrate (pro-3S)-lyase [K01644; EC 4.1.3.34]
Gbro_0588: Malate dehydrogenase (oxaloacetate-decarboxylating) [K00027; EC 1.1.1.38]
Gbro_2342: response regulator receiver [K07684]
Gbro_3699: nitrate reductase, alpha subunit [K00370; EC 1.7.5.1, 1.7.99.-]
Gbro_3700: nitrate reductase, beta subunit [K00371; EC 1.7.5.1, 1.7.99.-]
Gbro_3702: respiratory nitrate reductase, gamma subunit [K00374; EC 1.7.5.1, 1.7.99.-]
Gbro_3701: nitrate reductase molybdenum cofactor assembly chaperone [K00373]
Gbro_2137: GAF domain protein [K07682; EC 2.7.13.3]
Gbro_2140: response regulator receiver [K07695]
Gbro_0518: type II secretion system protein E [K02283; EC 7.4.2.8]
Gbro_0519: Type II secretion system F domain protein [K12510]
Gbro_0520: Type II secretion system F domain protein [K12511]
Gbro_2080: protein-P-II uridylyltransferase [K00990; EC 2.7.7.59]
Gbro_2079: nitrogen regulatory protein P-II [K04751]
Gbro_1311: glutamine synthetase catalytic region [K01915; EC 6.3.1.2]
Gbro_3080: glutamine synthetase, type I [K01915; EC 6.3.1.2]
Gbro_3089: glutamine synthetase catalytic region [K01915; EC 6.3.1.2]
Gbro_4807: glutamine synthetase, type III [K01915; EC 6.3.1.2]
Gbro_1524: acetyl-CoA acetyltransferase [K00626; EC 2.3.1.9]
Gbro_1615: acetyl-CoA acetyltransferase [K00626; EC 2.3.1.9]
Gbro_1950: acetyl-CoA acetyltransferase [K00626; EC 2.3.1.9]
Gbro_3355: Enoyl-CoA hydratase/isomerase [K00626; EC 2.3.1.9]
Gbro_3966: propanoyl-CoA C-acyltransferase [K00626; EC 2.3.1.9]
Gbro_4166: acetyl-CoA acetyltransferase [K00626; EC 2.3.1.9]
Gbro_4453: acetyl-CoA acetyltransferase [K00626; EC 2.3.1.9]
Gbro_4504: acetyl-CoA acetyltransferase [K00626; EC 2.3.1.9]
Gbro_2035: sodium:dicarboxylate symporter [K11103]
Gbro_0505: cyclic nucleotide-binding protein [K10914]
Gbro_0080: Glutaminase [K01425; EC 3.5.1.2]
Gbro_1945: Glutaminase [K01425; EC 3.5.1.2]
Gbro_0954: cytochrome bd ubiquinol oxidase subunit I [K00425; EC 7.1.1.7]
Gbro_0955: cytochrome d ubiquinol oxidase, subunit II [K00426; EC 7.1.1.7]
Gbro_3099: Protein-tyrosine phosphatase, low molecular weight [K25307; EC 3.1.3.48]
Gbro_1070: Cellulase [K01179; EC 3.2.1.4]
